A KEGG organism pathway
Organism: Aciduliprofundum boonei (Prokaryotes > Archaea > Thermoplasmatota > Aciduliprofundum)
Projected from a reference pathway through KEGG orthologs, so not all of it need apply to this organism.

[Genes]
Aboo_1395: TOPRIM domain protein [K02316; EC 2.7.7.101]
Aboo_0956: ribonuclease HII [K03470; EC 3.1.26.4]
Aboo_0922: DNA-directed DNA polymerase [K02319; EC 2.7.7.7]
Aboo_1316: DNA-directed DNA polymerase [K02319; EC 2.7.7.7]
Aboo_0612: DNA-directed DNA polymerase [K02323; EC 2.7.7.7]
Aboo_1172: DNA polymerase II, large subunit DP2 [K02322; EC 2.7.7.7]
Aboo_1175: MCM family protein [K10726; EC 5.6.2.3]
Aboo_1245: DNA primase, small subunit [K02683; EC 2.7.7.102]
Aboo_1229: DNA primase, large subunit [K18882]
Aboo_0521: proliferating cell nuclear antigen PcnA [K04802]
Aboo_0188: Replication factor C [K04801]
Aboo_0507: AAA ATPase central domain protein [K04800]
Aboo_0490: flap structure-specific endonuclease [K04799; EC 3.1.-.-]
Aboo_0814: DNA ligase I, ATP-dependent Dnl1 [K10747; EC 6.5.1.1, 6.5.1.6, 6.5.1.7]

This pathway is DNA replication - Aciduliprofundum boonei.
KEGG pathway abi03030
Class: Genetic Information Processing > Replication and repair
